# Folate transport and metabolism - Corynebacterium aurimucosum
KEGG pathway car04981
Organism: Corynebacterium aurimucosum (Prokaryotes > Bacteria > Actinomycetota > Corynebacterium)
The steps and any description are KEGG's general ones. This genome's genes are matched to them by orthology.
Class: Organismal Systems > Digestive system

Genes:
  cauri_0832: hypothetical protein [K01934; EC 6.3.3.2]
  folA (cauri_0791): Dihydrofolate reductase [K00287; EC 1.5.1.3]
  glyA (cauri_0929): serine hydroxymethyltransferase [K00600; EC 2.1.2.1]
  thyA (cauri_0792): Thymidylate synthase [K00560; EC 2.1.1.45]
  mmuM (cauri_0617): homocysteine S-methyltransferase [K00547; EC 2.1.1.10]

Compounds on the reference map, across all species:
S-Adenosyl-L-methionine; S-Adenosyl-L-homocysteine; L-Methionine; H+; Tetrahydrofolate; Choline; 5,10-Methylenetetrahydrofolate; L-Homocysteine; Phosphatidylcholine; dTMP; dUMP; Dihydrofolate; 5-Methyltetrahydrofolate; 5,10-Methenyltetrahydrofolate; Folate; Betaine; N,N-Dimethylglycine; Methotrexate; Acetylcholine; Folinic acid

Related pathways:
  Pyrimidine metabolism; One carbon pool by folate
